Organism: Clavibacter michiganensis subsp. michiganensis. Proteins placed by automatic annotation (unreviewed entries).

Sub-pathway: L-histidine from 5-phospho-alpha-D-ribose 1-diphosphate
Step 1 of 9: ATP phosphoribosyltransferase (EC 2.4.2.17). Genes: hisG (CMMCAS07_12015, A0A251XI11)
  1-(5-phospho-beta-D-ribosyl)-ATP + diphosphate = 5-phospho-alpha-D-ribose 1-diphosphate + ATP [RHEA:18473]
Step 2 of 9: phosphoribosyl-ATP diphosphatase (EC 3.6.1.31). Genes: hisE (CMMCAS07_12010, A0A1Y3FH74)
  1-(5-phospho-beta-D-ribosyl)-ATP + H2O = 1-(5-phospho-beta-D-ribosyl)-5'-AMP + diphosphate + H(+) [RHEA:22828]
Step 3 of 9: phosphoribosyl-AMP cyclohydrolase (EC 3.5.4.19); phosphoribosyl-ATP diphosphatase (EC 3.6.1.31). Genes: hisI (CMMCAS07_12025, A0A225CP12)
  1-(5-phospho-beta-D-ribosyl)-5'-AMP + H2O = 1-(5-phospho-beta-D-ribosyl)-5-[(5-phospho-beta-D-ribosylamino)methylideneamino]imidazole-4-carboxamide [RHEA:20049]
  1-(5-phospho-beta-D-ribosyl)-ATP + H2O = 1-(5-phospho-beta-D-ribosyl)-5'-AMP + diphosphate + H(+) [RHEA:22828]
Step 4 of 9: 1-(5-phosphoribosyl)-5-[(5-phosphoribosylamino)methylideneamino]imidazole-4-carboxamide isomerase (EC 5.3.1.16). Genes: priA (CMMCAS07_10325, A0A251XHP1)
  1-(5-phospho-beta-D-ribosyl)-5-[(5-phospho-beta-D-ribosylamino)methylideneamino]imidazole-4-carboxamide = 5-[(5-phospho-1-deoxy-D-ribulos-1-ylimino)methylamino]-1-(5-phospho-beta-D-ribosyl)imidazole-4-carboxamide [RHEA:15469]
Step 5 of 9: imidazole glycerol-phosphate synthase (EC 4.3.2.10). Genes: hisF (CMMCAS07_12020, A0A1Y3FJK9)
  5-[(5-phospho-1-deoxy-D-ribulos-1-ylimino)methylamino]-1-(5-phospho-beta-D-ribosyl)imidazole-4-carboxamide + L-glutamine = D-erythro-1-(imidazol-4-yl)glycerol 3-phosphate + 5-amino-1-(5-phospho-beta-D-ribosyl)imidazole-4-carboxamide + L-glutamate + H(+) [RHEA:24793]
Step 5 of 9: imidazole glycerol-phosphate synthase (EC 4.3.2.10); glutaminase (EC 3.5.1.2). Genes: hisH_2 (CMMCAS07_10320, A0A251XHY7)
  5-[(5-phospho-1-deoxy-D-ribulos-1-ylimino)methylamino]-1-(5-phospho-beta-D-ribosyl)imidazole-4-carboxamide + L-glutamine = D-erythro-1-(imidazol-4-yl)glycerol 3-phosphate + 5-amino-1-(5-phospho-beta-D-ribosyl)imidazole-4-carboxamide + L-glutamate + H(+) [RHEA:24793]
  L-glutamine + H2O = L-glutamate + NH4(+) [RHEA:15889]
Step 6 of 9: imidazoleglycerol-phosphate dehydratase (EC 4.2.1.19). Genes: hisB (CMMCAS07_10310, A0A1Y3FEW9)
  D-erythro-1-(imidazol-4-yl)glycerol 3-phosphate = 3-(imidazol-4-yl)-2-oxopropyl phosphate + H2O [RHEA:11040]

Pathway: L-histidine biosynthesis (amino-acid biosynthesis) in Clavibacter michiganensis subsp. michiganensis.
